Pathway: Insulin signaling pathway - Falco rusticolus (gyrfalcon)
KEGG pathway frs04910
Organism: Falco rusticolus (gyrfalcon) (Eukaryotes > Animals > Birds > Falconiformes)
Derived from the reference map by orthology, which does not show that the pathway is active here.
Only part of this genome's gene assignments is listed here.
Class: Organismal Systems > Endocrine system

Insulin binding to its receptor results in the tyrosine phosphorylation of insulin receptor substrates (IRS) by the insulin receptor tyrosine kinase (INSR). This allows association of IRSs with the regulatory subunit of phosphoinositide 3-kinase (PI3K). PI3K activates 3-phosphoinositide-dependent protein kinase 1 (PDK1), which activates Akt, a serine kinase. Akt in turn deactivates glycogen synthase kinase 3 (GSK-3), leading to activation of glycogen synthase (GYS) and thus glycogen synthesis. Activation of Akt also results in the translocation of GLUT4 vesicles from their intracellular pool to the plasma membrane, where they allow uptake of glucose into the cell. Akt also leads to mTOR-mediated activation of protein synthesis by eIF4 and p70S6K. The translocation of GLUT4 protein is also elicited through the CAP/Cbl/TC10 pathway, once Cbl is phosphorylated by INSR. Other signal transduction proteins interact with IRS including GRB2. GRB2 is part of the cascade including SOS, RAS, RAF and MEK that leads to activation of mitogen-activated protein kinase (MAPK) and mitogenic responses in the form of gene transcription. SHC is another substrate of INSR. When tyrosine phosphorylated, SHC associates with GRB2 and can thus activate the RAS/MAPK pathway independently of IRS-1.

## Interactions and regulation (reference wiring, genes placed by orthology)
SH2B2 activates and inhibits CBL.
RAPGEF1 binds CBL.
PTPN1 inhibits IRS1 by dephosphorylation.
IRS1 activates GRB2 and PIK3CD group (PIK3CD, PIK3CB, PIK3CA, PIK3R1, PIK3R2, 119155490 [PIK3R1_2_3]).
PIK3CD group activates PRKCI, PDPK1 and MTOR via Phosphatidylinositol-3,4,5-trisphosphate.
PRKCI acts indirectly on SREBF1.
SREBF1 indirectly activates ACACA/ACACB, FASN and GCK.
PDPK1 activates AKT2/AKT3/AKT1 and RPS6KB1/RPS6KB2 by phosphorylation.
PDPK1 activates PRKCI by phosphorylation.
AKT2/AKT3/AKT1 activates MTOR by phosphorylation.
AKT2/AKT3/AKT1 inhibits FOXO1, GSK3B and TSC2 by phosphorylation.
AKT2/AKT3/AKT1 acts indirectly on PPP1CC group (PPP1CC, PPP1CA, PPP1CB, PPP1R3B, PPP1R3C, PPP1R3D, 119140261 [PPP1R3], 119157893 [PPP1R3]).
FOXO1 dissociates from PPARGC1A.
FOXO1 induces expression of G6PC2/G6PC3/G6PC1 and PCK1.
PPP1CC group inhibits PHKG1 group (PHKG1, CALM1, CALML4, CALM2, PHKA2, PHKA1, PHKB, 119148871 [CALM]) by dephosphorylation.
MTOR activates RPS6KB1/RPS6KB2 by phosphorylation.
MTOR inhibits EIF4EBP1 by phosphorylation.
RPS6KB1/RPS6KB2 activates RPS6.
GRB2 activates SOS1/SOS2.
SOS1/SOS2 activates KRAS/NRAS.
KRAS/NRAS activates BRAF/RAF1.
BRAF/RAF1 activates MAP2K1/MAP2K2 by phosphorylation.
MAP2K1/MAP2K2 activates MAPK1 by phosphorylation.
MAPK1 activates MKNK2/MKNK1 by phosphorylation.
INPPL1/119157206 [SHIP2] inhibits Phosphatidylinositol-3,4,5-trisphosphate.
PRKAA1 group (PRKAA1, PRKAA2, PRKAB1, PRKAB2, PRKAG1, PRKAG2, PRKAG3) inhibits ACACA/ACACB by phosphorylation.
MAPK10/MAPK9/MAPK8 inhibits IRS1 by phosphorylation.
IKBKB inhibits IRS1 by phosphorylation.
PTPRF inhibits IRS1 by dephosphorylation.
PTPRF acts indirectly on SHC1/SHC2/SHC4.
SHC1/SHC2/SHC4 activates GRB2.
The complex of TSC2 + TSC1 inhibits RHEB.
RHEB activates MTOR.
3',5'-Cyclic AMP activates PRKACB group (PRKACB, PRKAR2A, PRKAR2B, PRKAR1A).

## Genes
FASN (119154590): fatty acid synthase, animal type [K00665; EC 2.3.1.85]
PHKG1 (119142180): phosphorylase kinase gamma subunit [K00871; EC 2.7.11.19]
PIK3CD (119145613): phosphatidylinositol-4,5-bisphosphate 3-kinase catalytic subunit alpha/beta/delta [K00922; EC 2.7.1.153]
PIK3CB (119156523): phosphatidylinositol-4,5-bisphosphate 3-kinase catalytic subunit alpha/beta/delta [K00922; EC 2.7.1.153]
PIK3CA (119157009): phosphatidylinositol-4,5-bisphosphate 3-kinase catalytic subunit alpha/beta/delta [K00922; EC 2.7.1.153]
G6PC2 (119153006): glucose-6-phosphatase [K01084; EC 3.1.3.9]
G6PC3 (119158728): glucose-6-phosphatase [K01084; EC 3.1.3.9]
G6PC1 (119158766): glucose-6-phosphatase [K01084; EC 3.1.3.9]
PCK1 (119154888): phosphoenolpyruvate carboxykinase (GTP) [K01596; EC 4.1.1.32]
ACACB (119142550): acetyl-CoA carboxylase / biotin carboxylase 2 [K01946; EC 6.4.1.2, 6.3.4.14, 2.1.3.15]
119148871: calmodulin [K02183]
CALM1 (119150792): calmodulin [K02183]
CALML4 (119151709): calmodulin [K02183]
CALM2 (119155941): calmodulin [K02183]
PIK3R1 (119141091): phosphoinositide-3-kinase regulatory subunit alpha/beta/delta [K02649]
PIK3R2 (119146739): phosphoinositide-3-kinase regulatory subunit alpha/beta/delta [K02649]
119155490: phosphoinositide-3-kinase regulatory subunit alpha/beta/delta [K02649]
RPS6 (119141373): small subunit ribosomal protein S6e [K02991]
GSK3B (119148683): glycogen synthase kinase 3 beta [K03083; EC 2.7.11.26]
SOS1 (119150573): son of sevenless [K03099]
SOS2 (119151055): son of sevenless [K03099]
PRKACB (119155347): protein kinase A [K04345; EC 2.7.11.11]
GRB2 (119157324): growth factor receptor-bound protein 2 [K04364]
BRAF (119149477): B-Raf proto-oncogene serine/threonine-protein kinase [K04365; EC 2.7.11.1]
RAF1 (119146663): RAF proto-oncogene serine/threonine-protein kinase [K04366; EC 2.7.11.1]
MAP2K1 (119151378): mitogen-activated protein kinase kinase 1 [K04368; EC 2.7.12.2]
MAP2K2 (119146249): mitogen-activated protein kinase kinase 2 [K04369; EC 2.7.12.2]
MAPK1 (119142490): mitogen-activated protein kinase 1/3 [K04371; EC 2.7.11.24]
MKNK2 (119146580): MAP kinase interacting serine/threonine kinase [K04372; EC 2.7.11.1]
MKNK1 (119155638): MAP kinase interacting serine/threonine kinase [K04372; EC 2.7.11.1]
CRKL (119140816): C-crk adapter molecule crk [K04438]
CRK (119141933): C-crk adapter molecule crk [K04438]
MAPK10 (119151525): mitogen-activated protein kinase 8/9/10 (c-Jun N-terminal kinase) [K04440; EC 2.7.11.24]
MAPK9 (119152104): mitogen-activated protein kinase 8/9/10 (c-Jun N-terminal kinase) [K04440; EC 2.7.11.24]
MAPK8 (119153817): mitogen-activated protein kinase 8/9/10 (c-Jun N-terminal kinase) [K04440; EC 2.7.11.24]
AKT2 (119140495): RAC serine/threonine-protein kinase [K04456; EC 2.7.11.1]
AKT3 (119150457): RAC serine/threonine-protein kinase [K04456; EC 2.7.11.1]
AKT1 (119150633): RAC serine/threonine-protein kinase [K04456; EC 2.7.11.1]
INS (119154205): insulin [K04526]
RPS6KB1 (119140395): ribosomal protein S6 kinase beta [K04688; EC 2.7.11.1]
RPS6KB2 (119154871): ribosomal protein S6 kinase beta [K04688; EC 2.7.11.1]
SOCS1 (119147751): suppressor of cytokine signaling 1 [K04694]
SOCS3 (119158772): suppressor of cytokine signaling 3 [K04696]
SOCS4 (119151681): suppressor of cytokine signaling 4 [K04697]
CBL (119158131): E3 ubiquitin-protein ligase CBL [K04707; EC 2.3.2.27]
PRKAR2A (119145976): cAMP-dependent protein kinase regulator [K04739]
PRKAR2B (119149107): cAMP-dependent protein kinase regulator [K04739]
PRKAR1A (119155840): cAMP-dependent protein kinase regulator [K04739]
PTPRF (119155224): receptor-type tyrosine-protein phosphatase F [K05695; EC 3.1.3.48]
PTPN1 (119154256): tyrosine-protein phosphatase non-receptor type 1 [K05696; EC 3.1.3.48]
PRKCI (119156711): atypical protein kinase C iota type [K06069; EC 2.7.11.13]
SORBS1 (119154092): sorbin and SH3 domain containing protein 1 [K06086]
PPP1CC (119142501): serine/threonine-protein phosphatase PP1 catalytic subunit [K06269; EC 3.1.3.16]
PPP1CA (119154918): serine/threonine-protein phosphatase PP1 catalytic subunit [K06269; EC 3.1.3.16]
PPP1CB (119155910): serine/threonine-protein phosphatase PP1 catalytic subunit [K06269; EC 3.1.3.16]
PDPK1 (119147097): 3-phosphoinositide dependent protein kinase-1 [K06276; EC 2.7.11.1]
RAPGEF1 (119153302): Rap guanine nucleotide exchange factor 1 [K06277]
SHC1 (119140091): SHC-transforming protein 1 [K06279]
119140261: protein phosphatase 1 regulatory subunit 3A/B/C/D/E [K07189]
PPP1R3B (119144047): protein phosphatase 1 regulatory subunit 3A/B/C/D/E [K07189]
PPP1R3C (119153769): protein phosphatase 1 regulatory subunit 3A/B/C/D/E [K07189]
PPP1R3D (119154472): protein phosphatase 1 regulatory subunit 3A/B/C/D/E [K07189]
119157893: protein phosphatase 1 regulatory subunit 3A/B/C/D/E [K07189]
PHKA2 (119143212): phosphorylase kinase alpha/beta subunit [K07190]
PHKA1 (119157306): phosphorylase kinase alpha/beta subunit [K07190]
PHKB (119157847): phosphorylase kinase alpha/beta subunit [K07190]
SH2B2 (119142275): SH2B adapter protein 2 [K07193]
SREBF1 (119146872): sterol regulatory element-binding transcription factor 1 [K07197]
PRKAA1 (119141210): 5'-AMP-activated protein kinase, catalytic alpha subunit [K07198; EC 2.7.11.31]
PRKAA2 (119155522): 5'-AMP-activated protein kinase, catalytic alpha subunit [K07198; EC 2.7.11.31]
PRKAB1 (119152511): 5'-AMP-activated protein kinase, regulatory beta subunit [K07199]
PRKAB2 (119155590): 5'-AMP-activated protein kinase, regulatory beta subunit [K07199]
PRKAG1 (119139926): 5'-AMP-activated protein kinase, regulatory gamma subunit [K07200]
PRKAG2 (119147619): 5'-AMP-activated protein kinase, regulatory gamma subunit [K07200]
PRKAG3 (119152527): 5'-AMP-activated protein kinase, regulatory gamma subunit [K07200]
FOXO1 (119142734): forkhead box protein O1 [K07201]
PPARGC1A (119149329): alpha peroxisome proliferator-activated receptor gamma coactivator 1-alpha [K07202]
MTOR (119145564): serine/threonine-protein kinase mTOR [K07203; EC 2.7.11.1]
EIF4EBP1 (119140389): eukaryotic translation initiation factor 4E binding protein 1 [K07205]
TSC1 (119153084): tuberous sclerosis 1 [K07206]
TSC2 (119146134): tuberous sclerosis 2 [K07207]
RHEB (119145974): Ras homolog enriched in brain [K07208]
IKBKB (119140315): inhibitor of nuclear factor kappa-B kinase subunit beta [K07209; EC 2.7.11.10]
KRAS (119148068): GTPase KRas [K07827]
NRAS (119158661): GTPase NRas [K07828]
ACACA (119140037): acetyl-CoA carboxylase / biotin carboxylase 1 [K11262; EC 6.4.1.2, 6.3.4.14, 2.1.3.15]
GCK (119140354): glucokinase [K12407; EC 2.7.1.2]
INPPL1 (119143119): phosphatidylinositol-3,4,5-trisphosphate 5-phosphatase 2 [K15909; EC 3.1.3.86]
119157206: phosphatidylinositol-3,4,5-trisphosphate 5-phosphatase 2 [K15909; EC 3.1.3.86]
IRS1 (119156769): insulin receptor substrate 1 [K16172]
SHC2 (119146563): SHC-transforming protein 2 [K17447]
SHC4 (119150915): SHC-transforming protein 4 [K17449]
TBC1D4 (119143832): TBC1 domain family member 4 [K17902]
